MapMan bin: Protein biosynthesis > translation initiation > mRNA loading > eIF-iso4F unwinding complex
Species: Oropetium thomaeum
Database: MapMan bin assignment (PLAZA 5.0)
Identifier: 17.4.2.4
Parent bin: Protein biosynthesis > translation initiation > mRNA loading
Child terms with annotated genes: Protein biosynthesis > translation initiation > mRNA loading > eIF-iso4F unwinding complex > component eIF-iso4E (1); Protein biosynthesis > translation initiation > mRNA loading > eIF-iso4F unwinding complex > component eIF-iso4G (2)

Protein biosynthesis > translation initiation > mRNA loading > eIF-iso4F unwinding complex > component eIF-iso4E (1):
Ot_Chr1_g19911

Protein biosynthesis > translation initiation > mRNA loading > eIF-iso4F unwinding complex > component eIF-iso4G (2):
Ot_Chr1_gn31618, Ot_Chr6_g12007
